# RNA biosynthesis > RNA polymerase II-dependent transcription > transcription co-activation > MEDIATOR complex > regulatory kinase module > component MED12

Organism: Utricularia gibba
Source: MapMan bin assignment (PLAZA 5.0)

Genes assigned to this bin (2):
- unitig_0.g1263
- unitig_61.g26386

Identifier: 15.3.4.4.4.1
Parent bin: RNA biosynthesis > RNA polymerase II-dependent transcription > transcription co-activation > MEDIATOR complex > regulatory kinase module
